Organism: Poecilia reticulata. Proteins placed by automatic annotation (unreviewed entries).

Member: protein-synthesizing GTPase (EC 3.6.5.3). Genes: GFM1 (A0A3P9MWX1)
  GTP + H2O = GDP + phosphate + H(+) [RHEA:19669]

Pathway: polypeptide chain elongation (protein biosynthesis) in Poecilia reticulata.
